Organism: Panicum virgatum
Source: SwitchgrassCyc enzyme list, placed on PMN pathways by enzyme name (computationally predicted pathway/genome database)

Reaction steps:
1. a phosphate monoester + H2O => an alcohol + phosphate (EC 3.1.3.2)
   enzyme: acid phosphatase / phosphotransferase, encoded by Pavir.8KG211400, Pavir.8KG273600, Pavir.7KG123900, Pavir.8KG272200, Pavir.8KG272500, Pavir.7KG093700, Pavir.4KG337900, Pavir.4KG023100, Pavir.4KG270000, Pavir.6NG183600, Pavir.6NG369300, Pavir.1NG120700, Pavir.5NG296400, Pavir.5NG526200, Pavir.3NG016900, Pavir.3NG262100, Pavir.3NG176752, Pavir.5NG632400, Pavir.5NG588900, Pavir.9KG282800, Pavir.9KG283900, Pavir.3NG016590, Pavir.9KG433423, Pavir.3NG176778, Pavir.9KG520000, Pavir.3NG076929, Pavir.3NG262701, Pavir.9KG310599, Pavir.3NG176765, Pavir.9KG121200, Pavir.6KG216900, Pavir.3KG166000, Pavir.3KG571400, Pavir.3KG188800, Pavir.6KG407000, Pavir.3KG028300, Pavir.3KG194700, Pavir.3KG571100, Pavir.3KG028400, Pavir.3KG166200, Pavir.3KG261832, Pavir.1KG188100, Pavir.5KG469000, Pavir.5KG570300, Pavir.7NG213651, Pavir.8NG140800, Pavir.5KG386135, Pavir.8NG140100, Pavir.8NG140600, Pavir.4NG228900, Pavir.9NG847400, Pavir.4NG038900, Pavir.4NG061920, Pavir.9NG596642, Pavir.9NG231000, Pavir.4NG248400, Pavir.9NG081600

Genes (57): Pavir.8KG211400, Pavir.8KG273600, Pavir.7KG123900, Pavir.8KG272200, Pavir.8KG272500, Pavir.7KG093700, Pavir.4KG337900, Pavir.4KG023100, Pavir.4KG270000, Pavir.6NG183600, Pavir.6NG369300, Pavir.1NG120700, Pavir.5NG296400, Pavir.5NG526200, Pavir.3NG016900, Pavir.3NG262100, Pavir.3NG176752, Pavir.5NG632400, Pavir.5NG588900, Pavir.9KG282800, Pavir.9KG283900, Pavir.3NG016590, Pavir.9KG433423, Pavir.3NG176778, Pavir.9KG520000, Pavir.3NG076929, Pavir.3NG262701, Pavir.9KG310599, Pavir.3NG176765, Pavir.9KG121200, Pavir.6KG216900, Pavir.3KG166000, Pavir.3KG571400, Pavir.3KG188800, Pavir.6KG407000, Pavir.3KG028300, Pavir.3KG194700, Pavir.3KG571100, Pavir.3KG028400, Pavir.3KG166200, Pavir.3KG261832, Pavir.1KG188100, Pavir.5KG469000, Pavir.5KG570300, Pavir.7NG213651, Pavir.8NG140800, Pavir.5KG386135, Pavir.8NG140100, Pavir.8NG140600, Pavir.4NG228900, Pavir.9NG847400, Pavir.4NG038900, Pavir.4NG061920, Pavir.9NG596642, Pavir.9NG231000, Pavir.4NG248400, Pavir.9NG081600

Pathway name: phosphate acquisition

Identifier: PWY-6348
Pathway class: Phosphorus Compound Metabolism
Evidence in the reference record: computational

Summary (from the reference record of this pathway):
General Background Plant growth and development requires macro and micronutrients, some of which are available only from external sources like the soil in which they grow. Phosphorous is one such essential macronutrient, it is usually absorbed and utilized by the plants in the form of phosphate (also known as inorganic phosphate, or Pi) [PMID 18713395]. Many soils are deficient in phosphate, leading to phosphate starvation for plants growing in them. Plants develop several strategies to overcome phosphate limitation, including morphological, biochemical and physiological responses to enhance the acquisition of this vital macronutrient. These combined responses enhance the chances of plants to survive the prospects of phosphate starvation. Due to continous leaching, ancient soils are known to become limited in the availability of phosphate. Once absorbed, the phosphate is utilized inside the cells at optimum cellular concentration for the various developmental and biochemical processes. Phosphate acquisition is a complicated process and has various modified routes. The phosphate homeostasis is maintained by acquisition, limited consumption and effective recycling, when the supply and demand is not equitable. The molecular basis for these strategies is being studied in a number of species [PMID 19168668]. The Gulf Ryegrass is an ideal model plant as it hyperaccumulates phosphate utilizing multiple acquisition and mobilization systems under varying phosphate regimes [PMID 1882180]. In some plants the chief enzymes that partcipate in the transport and recycling of phosphate are developmentally regulated [PMID 12021284]. About This Pathway The Purple Acid Phosphatases (PAP's) are said to play a role in phosphate salvaging when cells are depleted or starved of phosphate and under oxidative stress. Thus PAP's are crucial for the cellular metabolism and energy transduction processes. PAP's have also been isolated from mammalian and fungal sources, although the physiological function of these enzymes has yet to be established [PMID 10510276]. Genes encoding such enzymes are also present in some bacteria, including cyanobacteria, but their role is not clear. It has been suggested that they prevent damage caused by generated by invaded host cells (mycobacteria) or by the light-harvesting complex (cyanobacteria) [PMID 11024303]. However, the enzyme of Burkholderia cenocepacia J2315 is induced by lack of phosphate and excreted from the cell, suggesting it may be involved in phosphate acquisition [PMID 19376213]. The PAP enzymes may exist in two forms: the inactive purple form, where the redox-active iron is in the ferric state, and the active pink form, where the iron is reduced to the ferrous state.The PAP's are expressed in a tissue specific manner and often exist as isozymes [PMID 16244908, 15375722]. The isozymes exhibit variation in molecular structure, substrate specficity and localization. Some PAP's, such as alkaline peroxidase / purple acid phosphatase from Solanum lycopersicum, are multifunctional enzymes that have both a purple acid phosphatase and an alkaline peroxidase function. These enzymes are hypothesized to function in the production of reactive oxygen species (ROS) [PMID 12473124]. The phosphatase and oxygen radical-generating activities of PAP's are functionally independent, similar to those of mammalian PAP [PMID 11890682].
